# Folate biosynthesis - Cannabis sativa (hemp)
KEGG pathway csav00790
Organism: Cannabis sativa (hemp) (Eukaryotes > Plants > Eudicots > Hemp family)
Genes are placed on KEGG's reference pathway by orthology. The organism may not use every step.
Class: Metabolism > Metabolism of cofactors and vitamins

[Tetrahydrofolate biosynthesis, GTP => THF (module M00126, complete in this genome)]
(1) GTP => Formamidopyrimidine nucleoside triphosphate. GTP + H2O <=> Formamidopyrimidine nucleoside triphosphate (R00428, EC 3.5.4.16). Catalysed by GTP cyclohydrolase IA: 115712609.
(2) Formamidopyrimidine nucleoside triphosphate => 2,5-Diaminopyrimidine nucleoside triphosphate. Formamidopyrimidine nucleoside triphosphate + H2O <=> 2,5-Diaminopyrimidine nucleoside triphosphate + Formate (R05046, EC 3.5.4.16). Catalysed by GTP cyclohydrolase IA: 115712609.
(3) 2,5-Diaminopyrimidine nucleoside triphosphate <=> 2,5-Diamino-6-(5'-triphosphoryl-3',4'-trihydroxy-2'-oxopentyl)-amino-4-oxopyrimidine (R05048, EC 3.5.4.16). Catalysed by GTP cyclohydrolase IA: 115712609.
(4) 2,5-Diamino-6-(5'-triphosphoryl-3',4'-trihydroxy-2'-oxopentyl)-amino-4-oxopyrimidine => 7,8-Dihydroneopterin 3'-triphosphate. 7,8-Dihydroneopterin 3'-triphosphate + H2O <=> 2,5-Diamino-6-(5'-triphosphoryl-3',4'-trihydroxy-2'-oxopentyl)-amino-4-oxopyrimidine (R04639, EC 3.5.4.16). Catalysed by GTP cyclohydrolase IA: 115712609.
(5) 7,8-Dihydroneopterin 3'-triphosphate => Dihydroneopterin phosphate. Reaction R04638. No gene is listed for this step.
(6) Dihydroneopterin phosphate => 7,8-Dihydroneopterin. Reaction R04621. No gene is listed for this step.
Alternative to steps 5-6: 7,8-Dihydroneopterin 3'-triphosphate => 7,8-Dihydroneopterin. 7,8-Dihydroneopterin 3'-triphosphate + 3 H2O <=> 7,8-Dihydroneopterin + 3 Orthophosphate (R04620, EC 3.1.3.1). Catalysed by alkaline phosphatase D: 115718709.
(7) 7,8-Dihydroneopterin => 6-(Hydroxymethyl)-7,8-dihydropterin. 7,8-Dihydroneopterin <=> Glycolaldehyde + 6-(Hydroxymethyl)-7,8-dihydropterin (R03504, EC 4.1.2.25). Catalysed by 7,8-dihydroneopterin aldolase/epimerase/oxygenase: 115701524.
(8) 6-(Hydroxymethyl)-7,8-dihydropterin => 6-Hydroxymethyl-7,8-dihydropterin diphosphate. ATP + 6-(Hydroxymethyl)-7,8-dihydropterin <=> AMP + 6-Hydroxymethyl-7,8-dihydropterin diphosphate (R03503, EC 2.7.6.3). Catalysed by 2-amino-4-hydroxy-6-hydroxymethyldihydropteridine diphosphokinase / dihydropteroate synthase: 115709184.
(9) From the product of step 7: 6-(Hydroxymethyl)-7,8-dihydropterin => Dihydropteroate. 6-(Hydroxymethyl)-7,8-dihydropterin + 4-Aminobenzoate <=> Dihydropteroate + H2O (R03066, EC 2.5.1.15). Catalysed by 2-amino-4-hydroxy-6-hydroxymethyldihydropteridine diphosphokinase / dihydropteroate synthase: 115709184.
(10) From the product of step 8: 6-Hydroxymethyl-7,8-dihydropterin diphosphate => Dihydropteroate. 6-Hydroxymethyl-7,8-dihydropterin diphosphate + 4-Aminobenzoate <=> Diphosphate + Dihydropteroate (R03067, EC 2.5.1.15). Catalysed by 2-amino-4-hydroxy-6-hydroxymethyldihydropteridine diphosphokinase / dihydropteroate synthase: 115709184.
(11) Dihydropteroate => Dihydrofolate. ATP + Dihydropteroate + L-Glutamate <=> ADP + Orthophosphate + Dihydrofolate (R02237, EC 6.3.2.12, 6.3.2.17). Catalysed by folylpolyglutamate synthase: 115706452, 115709681; dihydrofolate synthase: 115701019.
(12) Dihydrofolate <=> Tetrahydrofolate. Tetrahydrofolate + NAD+ <=> Dihydrofolate + NADH + H+ (R00936, EC 1.5.1.3). Catalysed by dihydrofolate reductase / thymidylate synthase: 115706733, 115712098. Alternatively: Tetrahydrofolate + NADP+ <=> Dihydrofolate + NADPH + H+ (R00939, EC 1.5.1.3). Catalysed by dihydrofolate reductase / thymidylate synthase: 115706733, 115712098.

[Molybdenum cofactor biosynthesis, GTP => molybdenum cofactor (module M00880, complete in this genome)]
(1) GTP => (8S)-3',8-Cyclo-7,8-dihydroguanosine 5'-triphosphate. GTP + S-Adenosyl-L-methionine + Reduced acceptor <=> (8S)-3',8-Cyclo-7,8-dihydroguanosine 5'-triphosphate + 5'-Deoxyadenosine + L-Methionine + Acceptor (R09394, EC 4.1.99.22). Catalysed by GTP 3',8-cyclase: 115709398.
(2) (8S)-3',8-Cyclo-7,8-dihydroguanosine 5'-triphosphate => Precursor Z. (8S)-3',8-Cyclo-7,8-dihydroguanosine 5'-triphosphate + H2O <=> Precursor Z + Diphosphate (R11372, EC 4.6.1.17). Catalysed by cyclic pyranopterin monophosphate synthase: 115703591.
(3) Precursor Z => Molybdopterin. Precursor Z + 2 Thiocarboxy-[sulfur-carrier protein] <=> Molybdopterin + 2 Sulfur-carrier protein (R09395, EC 2.8.1.12). Catalysed by molybdopterin synthase catalytic subunit: 115718745, 133034786.
(4) Molybdopterin => Adenylated molybdopterin. ATP + Molybdopterin <=> Diphosphate + Adenylated molybdopterin (R09726, EC 2.7.7.75). Catalysed by gephyrin: 115719472, 133032906.
(5) Adenylated molybdopterin => Molybdoenzyme molybdenum cofactor. Adenylated molybdopterin + Molybdate <=> Molybdoenzyme molybdenum cofactor + AMP + H2O (R09735, EC 2.10.1.1). Catalysed by gephyrin: 115719472, 133032906.

[Further reactions]
GTP => 2,5-Diamino-6-(5-phospho-D-ribosylamino)pyrimidin-4(3H)-one. GTP + 4 H2O <=> Formate + 2,5-Diamino-6-(5-phospho-D-ribosylamino)pyrimidin-4(3H)-one + 2 Orthophosphate (R00425, EC 3.5.4.25). Catalysed by 3,4-dihydroxy 2-butanone 4-phosphate synthase / GTP cyclohydrolase II: 115718476, 115725035.
7,8-Dihydroneopterin => 7,8-Dihydroxanthopterin. 7,8-Dihydroneopterin + Oxygen <=> 7,8-Dihydroxanthopterin + Formate + Glycolaldehyde (R11037, EC 1.13.11.81). Catalysed by 7,8-dihydroneopterin aldolase/epimerase/oxygenase: 115701524.
7,8-Dihydroneopterin <=> 7,8-Dihydromonapterin (R11073, EC 5.1.99.8). Catalysed by 7,8-dihydroneopterin aldolase/epimerase/oxygenase: 115701524.
Dihydrofolate <=> Folate. Dihydrofolate + NAD+ <=> Folate + NADH + H+ (R02235, EC 1.5.1.3). Catalysed by dihydrofolate reductase / thymidylate synthase: 115706733, 115712098.
Folate => Tetrahydrofolate. Tetrahydrofolate + 2 NAD+ <=> Folate + 2 NADH + 2 H+ (R00937, EC 1.5.1.3). Catalysed by dihydrofolate reductase / thymidylate synthase: 115706733, 115712098.
Tetrahydrofolate <=> THF-L-glutamate. ATP + Tetrahydrofolate + L-Glutamate <=> ADP + Orthophosphate + THF-L-glutamate (R00942, EC 6.3.2.17). Catalysed by folylpolyglutamate synthase: 115706452, 115709681.
Folate => Tetrahydrofolate. Tetrahydrofolate + 2 NADP+ <=> Folate + 2 NADPH + 2 H+ (R00940, EC 1.5.1.3). Catalysed by dihydrofolate reductase / thymidylate synthase: 115706733, 115712098.
Dihydrofolate <=> Folate. Dihydrofolate + NADP+ <=> Folate + NADPH + H+ (R02236, EC 1.5.1.3). Catalysed by dihydrofolate reductase / thymidylate synthase: 115706733, 115712098.
6-Pyruvoyltetrahydropterin => 6-Lactoyl-5,6,7,8-tetrahydropterin. 6-Lactoyl-5,6,7,8-tetrahydropterin + NADP+ <=> 6-Pyruvoyltetrahydropterin + NADPH + H+ (R04285, EC 1.1.1.184). Catalysed by carbonyl reductase 1: 115708043, 115708227.
4a-Hydroxytetrahydrobiopterin => Dihydrobiopterin. 4a-Hydroxytetrahydrobiopterin <=> Dihydrobiopterin + H2O (R04734, EC 4.2.1.96). Catalysed by 4a-hydroxytetrahydrobiopterin dehydratase: 115696245, 115707644.
Sepiapterin => 7,8-Dihydrobiopterin. 7,8-Dihydrobiopterin + NADP+ <=> Sepiapterin + NADPH + H+ (R02975, EC 1.1.1.184). Catalysed by carbonyl reductase 1: 115708043, 115708227.
Molybdoenzyme molybdenum cofactor => Thio-molybdenum cofactor. Molybdoenzyme molybdenum cofactor + L-Cysteine + Reduced acceptor + H+ <=> Thio-molybdenum cofactor + L-Alanine + H2O + Acceptor (R11583, EC 2.8.1.9). Catalysed by molybdenum cofactor sulfurtransferase: 115710004.
Chorismate => 4-Amino-4-deoxychorismate. Chorismate + L-Glutamine <=> 4-Amino-4-deoxychorismate + L-Glutamate (R01716, EC 2.6.1.85). Catalysed by para-aminobenzoate synthetase: 115710665.
4-Amino-4-deoxychorismate => 4-Aminobenzoate. 4-Amino-4-deoxychorismate <=> 4-Aminobenzoate + Pyruvate (R05553, EC 4.1.3.38). Catalysed by 4-amino-4-deoxychorismate lyase: 115696960, 115697820, 115697905.
THF-polyglutamate <=> THF-polyglutamate. ATP + THF-polyglutamate(n) + L-Glutamate <=> ADP + Orthophosphate + THF-polyglutamate(n+1) (R04241, EC 6.3.2.17). Catalysed by folylpolyglutamate synthase: 115706452, 115709681.
THF-polyglutamate => Tetrahydrofolate. THF-polyglutamate + (n-1) H2O <=> Tetrahydrofolate + (n-1) L-Glutamate (R04242, EC 3.4.19.9). Catalysed by gamma-glutamyl hydrolase: 115698128.

[Compounds on the reference map, across all species]
GTP; Tetrahydrofolate; 5-Phospho-alpha-D-ribose 1-diphosphate; 4-Hydroxybenzoate; Chorismate; Glycolaldehyde; Dihydrobiopterin; Tetrahydrobiopterin; Dihydrofolate; Folate; 4-Aminobenzoate; Sepiapterin; Dihydropteroate; 5,6,7,8-Tetrahydromethanopterin; 6-(Hydroxymethyl)-7,8-dihydropterin; 2,5-Diamino-6-(5-phospho-D-ribosylamino)pyrimidin-4(3H)-one; Pyrimidodiazepine; 7,8-Dihydrobiopterin; THF-polyglutamate; 6-Pyruvoyltetrahydropterin; 6-Lactoyl-5,6,7,8-tetrahydropterin; 6-Hydroxymethyl-7,8-dihydropterin diphosphate; 7,8-Dihydroneopterin; 7,8-Dihydroneopterin 3'-triphosphate; Formamidopyrimidine nucleoside triphosphate; 2,5-Diaminopyrimidine nucleoside triphosphate; Molybdopterin; Dihydroneopterin phosphate; Neopterin; 7,8-Dihydromethanopterin; 2,5-Diamino-6-(5'-triphosphoryl-3',4'-trihydroxy-2'-oxopentyl)-amino-4-oxopyrimidine; Biopterin; THF-L-glutamate; 4-Amino-4-deoxychorismate; 4a-Hydroxytetrahydrobiopterin; 7-Cyano-7-carbaguanine; 7-Aminomethyl-7-carbaguanine; Molybdoenzyme molybdenum cofactor; Precursor Z; Tetrahydrosarcinapterin; Adenylated molybdopterin; Guanylyl molybdenum cofactor; 6-Carboxy-5,6,7,8-tetrahydropterin; 7-Carboxy-7-carbaguanine; L-threo-Tetrahydrobiopterin; 4-(beta-D-Ribofuranosyl)aniline 5'-phosphate; N-[(7,8-Dihydropterin-6-yl)methyl]-4-(beta-D-ribofuranosyl)aniline 5'-phosphate; 7,8-Dihydroneopterin 2'-phosphate; 7,8-Dihydroneopterin 2',3'-cyclic phosphate; 5,6,7,8-Tetrahydromonapterin; 7,8-Dihydromonapterin; 7,8-Dihydroxanthopterin; 7,8-Dihydromonapterin 3'-triphosphate; 4-(beta-D-Ribofuranosyl)phenol 5'-phosphate; (8S)-3',8-Cyclo-7,8-dihydroguanosine 5'-triphosphate; Cytidylyl molybdenum cofactor; Thio-molybdenum cofactor; 6-(1'-Hydroxy-2'-oxopropyl)-tetrahydropterin

[Modules complete in this genome]
Tetrahydrofolate biosynthesis, GTP => THF (M00126)
Molybdenum cofactor biosynthesis, GTP => molybdenum cofactor (M00880)

[Related pathways]
Purine metabolism; Phenylalanine, tyrosine and tryptophan biosynthesis; One carbon pool by folate
